A KEGG organism pathway
Organism: Tenacibaculum retecalamus (Prokaryotes > Bacteria > Bacteroidota > Tenacibaculum)
Projected from a reference pathway through KEGG orthologs, so not all of it need apply to this organism.
Only part of this genome's gene assignments is listed here.

[Reactions]
  Glycerone phosphate => D-Glyceraldehyde 3-phosphate. D-Glyceraldehyde 3-phosphate <=> Glycerone phosphate (R01015, EC 5.3.1.1). Catalysed by triosephosphate isomerase (TIM): tpiA (PG912_03385).
  Phytic acid => D-myo-Inositol 1,2,4,5,6-pentakisphosphate. Phytic acid + H2O <=> D-myo-Inositol 1,2,4,5,6-pentakisphosphate + Orthophosphate (R03371, EC 3.1.3.8). Catalysed by 3-phytase: PG912_01140.

The pathway described above: Inositol phosphate metabolism - Tenacibaculum retecalamus
KEGG pathway trt00562
Class: Metabolism > Carbohydrate metabolism
